Menaquinone biosynthesis in Megafenestra aurita

Class: Quinol/quinone metabolism. Proteins placed by automatic annotation (unreviewed entries).

Other members. Genes: EOG090X094T (A0A4Y7NH20)
